Fatty acid biosynthesis in Desulfoluna spongiiphila

Class: Lipid metabolism. Proteins placed by automatic annotation (unreviewed entries).

Member: enoyl-[acyl-carrier-protein] reductase (NADH) (EC 1.3.1.9). Genes: SAMN05216233_12185 (A0A1G5IS15), SAMN05216233_12186 (A0A1G5IS35)
  a 2,3-saturated acyl-[ACP] + NAD(+) = a (2E)-enoyl-[ACP] + NADH + H(+) [RHEA:10240]
Member: beta-ketoacyl-[acyl-carrier-protein] synthase III (EC 2.3.1.180). Genes: fabH (SAMN05216233_108163, A0A1G5FML9)
  malonyl-[ACP] + acetyl-CoA + H(+) = 3-oxobutanoyl-[ACP] + CO2 + CoA [RHEA:12080]
Member: 3-oxoacyl-[acyl-carrier-protein] reductase (EC 1.1.1.100). Genes: SAMN05216233_11168 (A0A1G5GQB1)
  a (3R)-hydroxyacyl-[ACP] + NADP(+) = a 3-oxoacyl-[ACP] + NADPH + H(+) [RHEA:17397]
Other members. Genes: acpP (SAMN05216233_11169, A0A1G5GQG5)
